Organism: Helianthus annuus
Source: MapMan bin assignment (PLAZA 5.0)

Genes assigned to this bin (1):
- HanXRQChr01g0001771

MapMan bin: Protein homeostasis > ubiquitin-proteasome system > ubiquitin-fold protein conjugation > UFM conjugation > UFM-conjugation E2 protein
Identifier: 19.2.2.6.3
Parent bin: Protein homeostasis > ubiquitin-proteasome system > ubiquitin-fold protein conjugation > UFM conjugation
